Phosphonate and phosphinate metabolism in unclassified Bacteroidales (metagenomic species pangenome msp_1474)
Subsystem of Gut microbiome atlas model msp_1474, a genome-scale metabolic model of unclassified Bacteroidales (metagenomic species pangenome msp_1474). It holds 4 reactions.
The model file names no subsystems; reactions are grouped by the subsystem or pathway that their identifiers have in BiGG, VMH, KEGG or MetaCyc, so a group may be only a fragment of its pathway.

1. Phosphoenolpyruvate 2,3-phosphonomutase, EC 5.4.2.9
   Phosphoenolpyruvate -> H+ + 3-Phosphonopyruvate  (cytosol)

2. 3-phosphonopyruvate carboxy-lyase, EC 4.1.1.82
   H+ + 3-Phosphonopyruvate -> CO2 + Phosphonoacetaldehyde  (cytosol)

3. (2-Aminoethyl)phosphonate:pyruvate aminotransferase, EC 2.6.1.37
   Pyruvate + Ciliatine <-> L-Alanine + Phosphonoacetaldehyde  (cytosol)

4. CTP:choline-phosphate cytidylyltransferase, EC 2.7.7.15
   CTP + H+ + 2-Trimethylaminoethylphosphonate <-> PPi + CMP-2-trimethylaminoethylphosphonate  (cytosol)